Menaquinone biosynthesis in Halobiforma lacisalsi AJ5

Genome GCF_000226975.2 (Euryarchaeota); 7 of 12 orthologous groups present.

- MenF, Isochorismate synthase (COG1169; EC 5.4.4.2): CHINAEXTREME_RS15210 (WP_007142636.1, 470 aa)
  chorismate = isochorismate
- MenD, 2-succinyl-5-enolpyruvyl-6-hydroxy-3-cyclohexene-1-carboxylate synthase (COG1165; EC 2.2.1.9): CHINAEXTREME_RS15215 (WP_007142637.1, 599 aa)
  isochorismate + 2-oxoglutarate + H(+) = 5-enolpyruvoyl-6-hydroxy-2-succinyl-cyclohex-3-ene-1-carboxylate + CO2
- MenH, 2-succinyl-6-hydroxy-2,4-cyclohexadiene-1-carboxylate synthase (COG0596; EC 4.2.99.20): CHINAEXTREME_RS03780 (WP_007141136.1, 287 aa), CHINAEXTREME_RS04415 (WP_007141261.1, 258 aa), CHINAEXTREME_RS04435 (WP_007141265.1, 263 aa), CHINAEXTREME_RS07990 (WP_238593369.1, 264 aa), CHINAEXTREME_RS08875 (WP_007143181.1, 369 aa), CHINAEXTREME_RS10760 (WP_007143552.1, 260 aa), CHINAEXTREME_RS11515 (WP_007143692.1, 98 aa), CHINAEXTREME_RS13360 (WP_007141857.1, 290 aa), CHINAEXTREME_RS15335 (WP_007142663.1, 300 aa), CHINAEXTREME_RS15585 (WP_007142713.1, 274 aa), CHINAEXTREME_RS17390 (WP_007142456.1, 295 aa), CHINAEXTREME_RS17695 (WP_007142517.1, 278 aa), CHINAEXTREME_RS18540 (WP_007140743.1, 283 aa), CHINAEXTREME_RS19720 (WP_007140511.1, 322 aa)
  5-enolpyruvoyl-6-hydroxy-2-succinyl-cyclohex-3-ene-1-carboxylate = (1R,6R)-6-hydroxy-2-succinyl-cyclohexa-2,4-diene-1-carboxylate + pyruvate
- MenE/FadK, O-succinylbenzoic acid-CoA ligase (COG0318; EC 6.2.1.26): CHINAEXTREME_RS04430 (WP_007141264.1, 423 aa), CHINAEXTREME_RS07345 (WP_010546534.1, 536 aa), CHINAEXTREME_RS10385 (WP_007143479.1, 546 aa), CHINAEXTREME_RS15265 (WP_007142647.1, 543 aa), CHINAEXTREME_RS15590 (WP_007142714.1, 524 aa)
  2-succinylbenzoate + ATP + CoA = 2-succinylbenzoyl-CoA + AMP + diphosphate
- MenB, 1,4-dihydroxy-2-naphthoyl-CoA synthase (COG0447; EC 4.1.3.36): CHINAEXTREME_RS15235 (WP_007142641.1, 297 aa)
  2-succinylbenzoyl-CoA + H(+) = 1,4-dihydroxy-2-naphthoyl-CoA + H2O
- FadM, 1,4-dihydroxy-2-naphthoyl-CoA hydrolase (COG0824; EC 3.1.2.28): CHINAEXTREME_RS16135 (WP_007142851.1, 142 aa), CHINAEXTREME_RS16960 (WP_007140897.1, 137 aa)
  1,4-dihydroxy-2-naphthoyl-CoA + H2O = 1,4-dihydroxy-2-naphthoate + CoA + H(+)
- MenA, 1,4-dihydroxy-2-naphthoate polyprenyltransferase (COG1575; EC 2.5.1.74): CHINAEXTREME_RS13695 (WP_007141925.1, 323 aa), CHINAEXTREME_RS15255 (WP_085946400.1, 317 aa)
  an all-trans-polyprenyl diphosphate + 1,4-dihydroxy-2-naphthoate + H(+) = a 2-demethylmenaquinol + CO2 + diphosphate
Not found in this genome: MenC (COG1441), MqnA (COG1427), Add (COG1816), MtnN (COG0775), MqnD (COG2107)
